AGORA2 Anaerovorax odorimutans DSM 5092: Pyruvate metabolism
Organism: Anaerovorax odorimutans DSM 5092
14 reactions and 21 genes.

- Acetaldehyde + Coenzyme A + Nicotinamide adenine dinucleotide ⇌ Acetyl-CoA + proton + Nicotinamide adenine dinucleotide - reduced in the cytosol. acetaldehyde dehydrogenase (acetylating) (EC 1.2.1.10), encoded by K292_RS0114895 or K292_RS0114700.
- Acetyl-CoA + Carboxybiotin-carboxyl-carrier protein → Holocarboxylase (biotin covalent bound to Lys residue of apoC) + Malonyl-CoA in the cytosol. Acetyl-CoA:carbon-dioxide ligase (ADP-forming) (EC 6.4.1.2), encoded by K292_RS0112995 and K292_RS0112995.
- Acetyl-CoA + Carbon dioxide + Reduced ferredoxin ⇌ Coenzyme A + Oxidized ferredoxin + proton + Pyruvate in the cytosol. Pyruvate-flavodoxin oxidoreductase (EC 1.2.7.-) (EC 1.2.7.1), encoded by K292_RS0100190 or K292_RS0100205 or K292_RS0100200 or K292_RS0100195 or K292_RS0110475.
- Coenzyme A + Pyruvate → Acetyl-CoA + Formate in the cytosol. pyruvate formate lyase (EC 2.3.1.54), encoded by (K292_RS0102000 or K292_RS0108730) or (K292_RS0101995 or K292_RS0108725).
- Acetyl-CoA + hydrogenphosphate ⇌ Acetyl phosphate + Coenzyme A in the cytosol. phosphotransacetylase (EC 2.3.1.8), encoded by K292_RS0115120.
- Acetate + ATP ⇌ Acetyl phosphate + ADP in the cytosol. acetate kinase (EC 2.7.2.1), encoded by K292_RS0102580.
- Formate + proton → Carbon dioxide + Hydrogen in the cytosol. Formate-hydrogen lyase (EC 1.2.1.2, 1.12.1.2), no gene assigned.
- D-Glyceraldehyde + proton + Nicotinamide adenine dinucleotide - reduced ⇌ Glycerol + Nicotinamide adenine dinucleotide in the cytosol. alcohol dehydrogenase (glycerol) (EC 1.1.1.1), encoded by K292_RS0109150 or K292_RS0114700 or K292_RS0114895 or K292_RS0112990.
- 2 Ferricytochrome c + L-lactate → 2 Ferrocytochrome C + 2 proton + Pyruvate in the cytosol. L-Lactate dehydrogenase, irreversible, encoded by K292_RS15965.
- L-lactate + Ubiquinone-8 → Pyruvate + Ubiquinol-8 in the cytosol. L-Lactate dehydrogenase (ubiquinone) (EC 1.1.2.3), encoded by K292_RS15965.
- L-lactate + Menaquinone 8 → Menaquinol 8 + Pyruvate in the cytosol. L-Lactate dehydrogenase (menaquinone) (EC 1.1.2.3), encoded by K292_RS15965.
- L-malate + Nicotinamide adenine dinucleotide phosphate → Carbon dioxide + Nicotinamide adenine dinucleotide phosphate - reduced + Pyruvate in the cytosol. Malic Enzyme (NADP) (EC 1.1.1.40), encoded by K292_RS0114495.
- Water + (R)-S-lactoylglutathionate(1-) → Reduced glutathione + proton + D-lactate in the cytosol. Hydroxyacylglutathione Hydrolase (EC 3.1.2.6), encoded by K292_RS0109570 or K292_RS15460.
- Reduced glutathione + methylglyoxal → (R)-S-lactoylglutathionate(1-) in the cytosol. Lactoylglutathione Lyase (EC 4.4.1.5), encoded by K292_RS0113370.

Genes: K292_RS0114895, K292_RS0114700, K292_RS0112995, K292_RS0102580, K292_RS0109150, K292_RS0112990, K292_RS0109570, K292_RS15460, K292_RS0113370, K292_RS15965, K292_RS0114495, K292_RS0102000, K292_RS0108730, K292_RS0101995, K292_RS0108725, K292_RS0100190, K292_RS0100205, K292_RS0100200, K292_RS0100195, K292_RS0110475, K292_RS0115120